Organism: Mus musculus
EC: 6.3.5.4

## Reactions catalysed
Adenosine triphosphate + L-Aspartic acid + L-Glutamine + Water <=> Adenosine monophosphate + Pyrophosphate + L-Asparagine + L-Glutamic acid

Enzyme or complex: Asparagine synthetase [glutamine-hydrolyzing] (Asns, UniProt Q61024)